Organism: Carica papaya
Source: MapMan bin assignment (PLAZA 5.0)

Genes assigned to this bin (1):
- Cpa.g.sc46.39

MapMan bin: RNA biosynthesis > RNA polymerase II-dependent transcription > transcription initiation > SNAP snRNA transcription factor complex > component SNAPC1
Identifier: 15.3.3.7.1
Parent bin: RNA biosynthesis > RNA polymerase II-dependent transcription > transcription initiation > SNAP snRNA transcription factor complex
